Porphyrin metabolism - Tyto alba (Barn owl)
KEGG pathway tala00860
Organism: Tyto alba (Barn owl) (Eukaryotes > Animals > Birds > Strigiformes)
Derived from the reference map by orthology, which does not show that the pathway is active here.
Class: Metabolism > Metabolism of cofactors and vitamins

[Heme biosynthesis, animals and fungi, glycine => heme (module M00868, complete in this genome)]
1. Glycine => 5-Aminolevulinate. Succinyl-CoA + Glycine <=> 5-Aminolevulinate + CoA + CO2 (R00830, EC 2.3.1.37). Catalysed by 5-aminolevulinate synthase: ALAS1 (104366361).
2. 5-Aminolevulinate => Porphobilinogen. 2 5-Aminolevulinate <=> Porphobilinogen + 2 H2O (R00036, EC 4.2.1.24). Catalysed by porphobilinogen synthase: ALAD (104365257).
3. Porphobilinogen => Hydroxymethylbilane. 4 Porphobilinogen + H2O <=> Hydroxymethylbilane + 4 Ammonia (R00084, EC 2.5.1.61). Catalysed by hydroxymethylbilane synthase: HMBS (104367683).
4. Hydroxymethylbilane => Uroporphyrinogen III. Hydroxymethylbilane <=> Uroporphyrinogen III + H2O (R03165, EC 4.2.1.75). Catalysed by uroporphyrinogen-III synthase: UROS (104364782).
5. Uroporphyrinogen III => Coproporphyrinogen III. Uroporphyrinogen III <=> Coproporphyrinogen III + 4 CO2 (R03197, EC 4.1.1.37). Catalysed by uroporphyrinogen decarboxylase: UROD (104365912).
6. Coproporphyrinogen III => Protoporphyrinogen IX. Coproporphyrinogen III + Oxygen <=> Protoporphyrinogen IX + 2 CO2 + 2 H2O (R03220, EC 1.3.3.3). Catalysed by coproporphyrinogen III oxidase: CPOX (104356366).
7. Protoporphyrinogen IX => Protoporphyrin. Protoporphyrinogen IX + 3 Oxygen <=> Protoporphyrin + 3 Hydrogen peroxide (R03222, EC 1.3.3.4). Catalysed by protoporphyrinogen/coproporphyrinogen III oxidase: 116964873, 122152502.
8. Protoporphyrin => Heme. Protoporphyrin + Fe2+ <=> Heme + 2 H+ (R00310, EC 4.98.1.1). Catalysed by protoporphyrin/coproporphyrin ferrochelatase: FECH (104362083).

[Heme biosynthesis, bacteria, glutamyl-tRNA => coproporphyrin III => heme (module M00926, partly present)]
1. L-Glutamyl-tRNA(Glu) => (S)-4-Amino-5-oxopentanoate. Reaction R04109. No gene is listed for this step.
2. (S)-4-Amino-5-oxopentanoate => 5-Aminolevulinate. Reaction R02272. No gene is listed for this step.
3. 5-Aminolevulinate => Porphobilinogen. Reaction R00036 (ALAD), as in step 2 of module M00868.
4. Porphobilinogen => Hydroxymethylbilane. Reaction R00084 (HMBS), as in step 3 of module M00868.
5. Hydroxymethylbilane => Uroporphyrinogen III. Reaction R03165 (UROS), as in step 4 of module M00868.
6. Uroporphyrinogen III => Coproporphyrinogen III. Reaction R03197 (UROD), as in step 5 of module M00868.
7. Coproporphyrinogen III => Coproporphyrin III. Coproporphyrinogen III + 3 Oxygen <=> Coproporphyrin III + 3 Hydrogen peroxide (R04178, EC 1.3.3.15). Catalysed by protoporphyrinogen/coproporphyrinogen III oxidase: 116964873, 122152502.
8. Coproporphyrin III => Fe-coproporphyrin III. Fe-coproporphyrin III + 2 H+ <=> Coproporphyrin III + Fe2+ (R11329, EC 4.99.1.9). Catalysed by protoporphyrin/coproporphyrin ferrochelatase: FECH.
9. Fe-coproporphyrin III => Heme. Reaction R11522. No gene is listed for this step.

[Further reactions]
L-Glutamate => L-Glutamyl-tRNA(Glu). tRNA(Glu) + L-Glutamate + ATP <=> L-Glutamyl-tRNA(Glu) + Diphosphate + AMP (R05578, EC 6.1.1.17). Catalysed by glutamyl-tRNA synthetase: 104360874, EARS2 (122153973); bifunctional glutamyl/prolyl-tRNA synthetase: EPRS1 (104363900).
Cob(II)yrinate a,c diamide => Adenosyl cobyrinate a,c diamide. 2 ATP + 2 Cob(II)yrinate a,c diamide + [Reduced NADPH---hemoprotein reductase] <=> 2 Triphosphate + 2 Adenosyl cobyrinate a,c diamide + [Oxidized NADPH---hemoprotein reductase] (R12184, EC 2.5.1.17). Catalysed by cob(I)alamin adenosyltransferase: MMAB (104358754).
Cob(I)yrinate a,c diamide => Adenosyl cobyrinate a,c diamide. Cob(I)yrinate a,c diamide + ATP <=> Adenosyl cobyrinate a,c diamide + Triphosphate (R05220, EC 2.5.1.17). Catalysed by cob(I)alamin adenosyltransferase: MMAB.
Uroporphyrinogen I => Coproporphyrinogen I. Uroporphyrinogen I <=> Coproporphyrinogen I + 4 CO2 (R04972, EC 4.1.1.37). Catalysed by uroporphyrinogen decarboxylase: UROD.
Heme <=> Biliverdin + Fe2+. Heme + 3 [Reduced NADPH---hemoprotein reductase] + 3 Oxygen <=> Biliverdin + CO + Fe2+ + 3 [Oxidized NADPH---hemoprotein reductase] + 3 H2O (R00311, EC 1.14.14.18). Catalysed by heme oxygenase 1: HMOX1 (104367056); heme oxygenase 2: HMOX2 (104361706).
Fe2+ => Fe3+. Oxygen + 4 Fe2+ + 4 H+ <=> 4 Fe3+ + 2 H2O (R00078, EC 1.16.3.1). Catalysed by ferritin heavy chain: 104357029, 116964919; ceruloplasmin: CP (104360396); hephaestin: HEPH (104362919), HEPHL1 (104369589); frataxin: FXN (104367025).
Biliverdin => Bilirubin. Bilirubin + NAD+ <=> Biliverdin + NADH + H+ (R02391, EC 1.3.1.24). Catalysed by biliverdin reductase: BLVRA (104358092).
Bilirubin => Bilirubin beta-diglucuronide. 2 UDP-glucuronate + Bilirubin <=> 2 UDP + Bilirubin beta-diglucuronide (R02389, EC 2.4.1.17). Catalysed by glucuronosyltransferase: 104359468, 104360199.
Bilirubin beta-diglucuronide => D-Urobilinogen. Bilirubin beta-diglucuronide + 2 H2O + 3 Reduced acceptor <=> D-Urobilinogen + 2 D-Glucuronate + 3 Acceptor (R04979, EC 3.2.1.31). Catalysed by beta-glucuronidase: GUSB (104360174).
Biliverdin => Bilirubin. Bilirubin + NADP+ <=> Biliverdin + NADPH + H+ (R02393, EC 1.3.1.24). Catalysed by biliverdin reductase: BLVRA.
Heme => Cytochrome c. Cytochrome c <=> Apocytochrome c + Heme (R02480, EC 4.4.1.17). Catalysed by cytochrome c heme-lyase: 104362675.
Heme => Heme O. Heme + H2O + trans,trans-Farnesyl diphosphate <=> Heme O + Diphosphate (R07411, EC 2.5.1.141). Catalysed by heme o synthase: 104364513.
Heme O => Heme A. Heme O + H2O + 2 Acceptor <=> Heme A + 2 Reduced acceptor (R07412, EC 1.17.99.9). Catalysed by heme a synthase: COX15 (104355577).
Cob(I)alamin => Cobamide coenzyme. ATP + Cob(I)alamin <=> Triphosphate + Cobamide coenzyme (R01492, EC 2.5.1.17). Catalysed by cob(I)alamin adenosyltransferase: MMAB.
Cobinamide => Adenosyl cobinamide. ATP + Cobinamide <=> Triphosphate + Adenosyl cobinamide (R07268, EC 2.5.1.17). Catalysed by cob(I)alamin adenosyltransferase: MMAB.

[Modules complete in this genome]
Heme biosynthesis, animals and fungi, glycine => heme (M00868)
